Organism: Sequoiadendron giganteum
Source: MapMan bin assignment (PLAZA 5.0)

Component Pex5 (2):
SEGI_20896 SEGI_28507

Component Pex7 (1):
SEGI_31924

MapMan bin: Protein translocation > peroxisome > importomer translocation system > cargo-receptor system
Identifier: 23.4.1.1
Parent bin: Protein translocation > peroxisome > importomer translocation system
Child terms with annotated genes: Protein translocation > peroxisome > importomer translocation system > cargo-receptor system > component Pex5 (2); Protein translocation > peroxisome > importomer translocation system > cargo-receptor system > component Pex7 (1)
